Glycolysis in Sphaerochaeta halotolerans

Class: Carbohydrate degradation. Proteins placed by automatic annotation (unreviewed entries).

Sub-pathway: D-glyceraldehyde 3-phosphate and glycerone phosphate from D-glucose
Step 1 of 4: hexokinase (EC 2.7.1.1). Genes: DYP60_02870 (A0A372MKJ9)
  D-fructose + ATP = D-fructose 6-phosphate + ADP + H(+) [RHEA:16125]
Step 2 of 4: glucose-6-phosphate isomerase (EC 5.3.1.9). Genes: pgi (DYP60_10535, A0A372MFY7)
  alpha-D-glucose 6-phosphate = beta-D-fructose 6-phosphate [RHEA:11816]
Step 3 of 4: diphosphate--fructose-6-phosphate 1-phosphotransferase (EC 2.7.1.90). Genes: pfp (DYP60_06350, A0A372MHL3)
  beta-D-fructose 6-phosphate + diphosphate = beta-D-fructose 1,6-bisphosphate + phosphate + H(+) [RHEA:13613]
Step 3 of 4: 6-phosphofructokinase (EC 2.7.1.11). Genes: pfkA (DYP60_12290, A0A372MDQ9)
  beta-D-fructose 6-phosphate + ATP = beta-D-fructose 1,6-bisphosphate + ADP + H(+) [RHEA:16109]
Step 3 of 4: 6-phosphofructokinase (EC 2.7.1.11); diphosphate--fructose-6-phosphate 1-phosphotransferase (EC 2.7.1.90). Genes: pfkA (DYP60_10565, A0A372MEM0)
  beta-D-fructose 6-phosphate + ATP = beta-D-fructose 1,6-bisphosphate + ADP + H(+) [RHEA:16109]
  beta-D-fructose 6-phosphate + diphosphate = beta-D-fructose 1,6-bisphosphate + phosphate + H(+) [RHEA:13613]

Sub-pathway: D-glyceraldehyde 3-phosphate from glycerone phosphate
Step 1 of 1: triose-phosphate isomerase (EC 5.3.1.1). Genes: tpiA (DYP60_08610, A0A372MFK0)
  D-glyceraldehyde 3-phosphate = dihydroxyacetone phosphate [RHEA:18585]

Sub-pathway: pyruvate from D-glyceraldehyde 3-phosphate
Step 2 of 5: phosphoglycerate kinase (EC 2.7.2.3). Genes: DYP60_12085 (A0A372MEX4), pgk (DYP60_08605, A0A372MGP3)
  (2R)-3-phosphoglycerate + ATP = (2R)-3-phospho-glyceroyl phosphate + ADP [RHEA:14801]
Step 3 of 5: phosphoglycerate mutase (2,3-diphosphoglycerate-dependent) (EC 5.4.2.11); phosphoglycerate mutase (2,3-diphosphoglycerate-independent) (EC 5.4.2.12). Genes: DYP60_00470 (A0A372MK23)
  (2R)-2-phosphoglycerate = (2R)-3-phosphoglycerate [RHEA:15901]
Step 4 of 5: phosphopyruvate hydratase (EC 4.2.1.11). Genes: eno (DYP60_02010, A0A372MJ41)
  (2R)-2-phosphoglycerate = phosphoenolpyruvate + H2O [RHEA:10164]
Step 5 of 5: pyruvate kinase (EC 2.7.1.40). Genes: pyk (DYP60_03625, A0A372MIG6)
  pyruvate + ATP = phosphoenolpyruvate + ADP + H(+) [RHEA:18157]

Not placed at a step:
Other members. Genes: DYP60_10035 (A0A372MEY6)
